Organism: Rattus norvegicus (translated from human by orthology)
Evidence: text mining, prediction, high-throughput screens or automatic expansion of pathway diagrams; not curated as such by hand

Text-mined or predicted regulation:
- Transcription factors without a cited paper, each regulates transcription of [this gene product]: A0A8I5ZMQ8 [PAZAR, DoRothEA confidence D]

Target: Pcdha5
Identifier: Q767I7